Arginine and proline metabolism in Aequorivita sublithincola DSM 14238
Subsystem of EMBL GEMs Aequorivita sublithincola DSM 14238, a genome-scale metabolic model of Aequorivita sublithincola DSM 14238. It holds 16 reactions and 15 genes.
The model file names no subsystems; reactions are grouped by the subsystem or pathway that their identifiers have in BiGG, VMH, KEGG or MetaCyc, so a group may be only a fragment of its pathway.

1. Acetylglutamate kinase (ACGK), EC 2.7.2.8
   N-Acetyl-L-glutamate + ATP => N-Acetyl-L-glutamyl 5-phosphate + ADP  (cytosol)

2. N-acetyl-g-glutamyl-phosphate reductase (AGPR), EC 1.2.1.38
   N-Acetyl-L-glutamate 5-semialdehyde + NADP+ + Phosphate <=> N-Acetyl-L-glutamyl 5-phosphate + H+ + NADPH  (cytosol)

3. Acetylornithine transaminase (ACOTA), EC 2.6.1.11
   N2-Acetyl-L-ornithine + 2-Oxoglutarate <=> N-Acetyl-L-glutamate 5-semialdehyde + L-Glutamate  (cytosol)
   Genes: WP_014783005.1

4. Aminopeptidase (pro-gly) (AMPTASEPG)
   H2O + L-Prolinylglycine => Glycine + L-Proline  (cytosol)
   Genes: WP_014781251.1 or WP_014783197.1

5. Proline dehydrogenase (PROD2), EC 1.5.99.8
   FAD + L-Proline => 1-Pyrroline-5-carboxylate + FADH2 + H+  (cytosol)
   Genes: WP_014783344.1

6. 1-pyrroline-5-carboxylate dehydrogenase (P5CD), EC 1.5.1.12
   1-Pyrroline-5-carboxylate + 2 H2O + NAD+ => L-Glutamate + H+ + NADH  (cytosol)
   Genes: WP_014781279.1 or WP_014783344.1

7. Arginine decarboxylase (ARGDC), EC 4.1.1.19
   L-Arginine + H+ => Agmatine + CO2  (cytosol)
   Genes: WP_014781584.1 or WP_014783579.1

8. Agmatinase (AGMT), EC 3.5.3.11
   Agmatine + H2O => Putrescine + Urea  (cytosol)
   Genes: WP_014781583.1

9. Putrescine Transaminase (PTRCTA), EC 2.6.1.82
   2-Oxoglutarate + Putrescine => 4-Aminobutanal + L-Glutamate  (cytosol)
   Genes: WP_014783005.1 or WP_014783582.1

10. Aminobutyraldehyde dehydrogenase (ABUTD), EC 1.2.1.3
   4-Aminobutanal + H2O + NAD+ => 4-Aminobutanoate + 2 H+ + NADH  (cytosol)

11. 4-aminobutyrate transaminase (ABTA), EC 2.6.1.19
   4-Aminobutanoate + 2-Oxoglutarate => L-Glutamate + Succinic semialdehyde  (cytosol)
   Genes: WP_014783582.1

12. Succinate-semialdehyde dehydrogenase (NAD) (SSALx), EC 1.2.1.24
   H2O + NAD+ + Succinic semialdehyde => 2 H+ + NADH + Succinate  (cytosol)
   Genes: WP_014782288.1 or WP_014782905.1 or WP_014783577.1

13. Succinate-semialdehyde dehydrogenase (NADP) (SSALy), EC 1.2.1.79
   H2O + NADP+ + Succinic semialdehyde => 2 H+ + NADPH + Succinate  (cytosol)
   Genes: WP_014782288.1 or WP_014782905.1 or WP_014783577.1

14. Arginine decarboxylase (ARGDCpp), EC 4.1.1.19
   L-Arginine + H+ => Agmatine + CO2  (periplasm)
   Genes: WP_014781584.1

15. Carbamoyl-phosphate synthase (glutamine-hydrolysing) (CBPS), EC 6.3.5.5
   2 ATP + L-Glutamine + H2O + Bicarbonate => 2 ADP + Carbamoyl phosphate + L-Glutamate + 2 H+ + Phosphate  (cytosol)
   Genes: WP_014782662.1 or WP_014783697.1 or (WP_014782662.1 and WP_014783697.1)

16. Ornithine transaminase (ORNTA), EC 2.6.1.13
   2-Oxoglutarate + Ornithine => L-Glutamate + L-Glutamate 5-semialdehyde  (cytosol)
   Genes: WP_014783005.1 or WP_042492075.1